L-valine degradation in Vandammella animalimorsus

Class: Amino-acid degradation. Proteins placed by automatic annotation (unreviewed entries).

Member: 3-hydroxyisobutyrate dehydrogenase (EC 1.1.1.31). Genes: mmsB (CK625_01305, A0A2A2A8J9)
  3-hydroxy-2-methylpropanoate + NAD(+) = 2-methyl-3-oxopropanoate + NADH + H(+) [RHEA:17681]
